FoxO signaling pathway - Pocillopora damicornis (lace coral)
KEGG pathway pdam04068
Organism: Pocillopora damicornis (lace coral) (Eukaryotes > Animals > other Eumetazoa > Cnidarians)
Projected from a reference pathway through KEGG orthologs, so not all of it need apply to this organism.
Class: Environmental Information Processing > Signal transduction

Interactions and regulation (reference wiring, genes placed by orthology)
  Key: -> activation, -| inhibition, => induced expression, =| repressed expression, --- binding, -+- dissociation, ..> indirect effect, -/- lost interaction, ... state change.
  113671019 [TGFB2] -> 113673055 [TGFBR1]
  113673055 [TGFBR1] -> 113667438 [SMAD3]
  ADP -> 113676872 [STK11]
  113676872 [STK11] -> 113674454 [PRKAA]/113664517 [PRKAB]/113684252 [PRKAG]; 113666527 [FOXO3]/113666862 [FOXO3] (phosphorylation)
  113674454 [PRKAA]/113664517 [PRKAB]/113684252 [PRKAG] -> 113666527 [FOXO3]/113666862 [FOXO3] (phosphorylation)
  AMP -> 113676872 [STK11]
  113670804 [SMAD4] -> 113667438 [SMAD3]
  113664928 [JNK] -> 113666527 [FOXO3]/113666862 [FOXO3] (phosphorylation)
  113685997 [NLK] -| 113666527 [FOXO3]/113666862 [FOXO3] (phosphorylation)
  113672681 [HOMER] -> 113668155 [PIK3CA_B_D]/113679985 [PIK3R1_2_3] (indirect effect)
  113668155 [PIK3CA_B_D]/113679985 [PIK3R1_2_3] -> Phosphatidylinositol-3,4,5-trisphosphate
  Phosphatidylinositol-3,4,5-trisphosphate -> 113667682 [PDPK1]
  113667682 [PDPK1] -> 113681836 [AKT] (phosphorylation)
  113681836 [AKT] -| 113666527 [FOXO3]/113666862 [FOXO3] (phosphorylation)
  113666418 [PTEN] -| Phosphatidylinositol-3,4,5-trisphosphate (dephosphorylation)
  113671938 [P38] -> 113666527 [FOXO3]/113666862 [FOXO3] (phosphorylation)
  113685713 [CDK2] -| 113666527 [FOXO3]/113666862 [FOXO3] (phosphorylation)
  113673112 [PRMT1] -> 113666527 [FOXO3]/113666862 [FOXO3] (methylation)
  113680326 [USP7] -| 113666527 [FOXO3]/113666862 [FOXO3]
  113666527 [FOXO3]/113666862 [FOXO3] => 113683543 [CCNB2]/113686326 [CCNB3]; 113677260 [CCND2]; 113675374 [CDKN1B]; 113665918 [RBL2]; 113666440 [PLK1]/113680010 [PLK2]/113680258 [PLK4]; 113669487 [GADD45]; 113669665 [BNIP3]; 113673663 [ATG12]/113683766 [ATG12]; 113678041 [GABARAP]/113674918 [GABARAP]; 113674752 [katE]/113674839 [katE]; 113672551 [SOD2]/113673740 [SOD2]; 113675753 [pckA]/113684485 [pckA]; 113667184 [G6PC]; 113681585 [RAG1]
  113680425 [GRB2]/113680426 [GRB2] -> 113673576 [SOS]
  113673576 [SOS] -> 113672068 [KRAS]/113665105 [KRAS]
  113672068 [KRAS]/113665105 [KRAS] -> 113668705 [BRAF]
  113668705 [BRAF] -> 113672696 [MAP2K1] (phosphorylation)
  113672696 [MAP2K1] -> 113671903 [ERK] (phosphorylation)
  113671903 [ERK] -| 113666527 [FOXO3]/113666862 [FOXO3] (phosphorylation)

Genes
  113671019: transforming growth factor beta-2 proprotein-like [K13376]
  113673055: TGF-beta receptor type-1-like [K04674; EC 2.7.11.30]
  113670804: mothers against decapentaplegic homolog 4-like [K04501]
  113667438: mothers against decapentaplegic homolog 3-like [K23605]
  113676872: serine/threonine-protein kinase STK11-like [K07298; EC 2.7.11.1]
  113674454: 5'-AMP-activated protein kinase catalytic subunit alpha-2-like isoform X1 [K07198; EC 2.7.11.31]
  113664517: 5'-AMP-activated protein kinase subunit beta-2-like [K07199]
  113684252: 5'-AMP-activated protein kinase subunit gamma-1-like isoform X1 [K07200]
  113685997: serine/threonine-protein kinase NLK-like [K04468; EC 2.7.11.24]
  113682927: S-phase kinase-associated protein 2-like [K03875]
  113684063: E3 ubiquitin-protein ligase Mdm2-like [K06643; EC 2.3.2.27]
  113665282: uncharacterized protein LOC113665282 [K06643; EC 2.3.2.27]
  113676806: histone acetyltransferase p300-like [K04498; EC 2.3.1.48]
  113677824: NAD-dependent protein deacetylase sirtuin-1-like [K11411; EC 2.3.1.286]
  113680326: ubiquitin carboxyl-terminal hydrolase 7-like [K11838; EC 3.4.19.12]
  113664928: stress-activated protein kinase JNK-like isoform X1 [K04440; EC 2.7.11.24]
  113668148: uncharacterized protein LOC113668148 isoform X1 [K04526]
  113676436: bombyxin F-1-like [K04526]
  113668155: phosphatidylinositol 4,5-bisphosphate 3-kinase catalytic subunit beta isoform-like [K00922; EC 2.7.1.153]
  113679985: LOW QUALITY PROTEIN: phosphatidylinositol 3-kinase regulatory subunit alpha-like [K02649]
  113667682: 3-phosphoinositide-dependent protein kinase 1-like [K06276; EC 2.7.11.1]
  113666418: phosphatidylinositol 3,4,5-trisphosphate 3-phosphatase and dual-specificity protein phosphatase PTEN-like isoform X1 [K01110; EC 3.1.3.16, 3.1.3.48, 3.1.3.67]
  113681836: RAC-gamma serine/threonine-protein kinase-like [K04456; EC 2.7.11.1]
  113666527: forkhead box protein O3-like [K09408]
  113666862: forkhead box protein O1-like [K09408]
  113672681: homer protein homolog 2-like isoform X1 [K15010]
  113680425: growth factor receptor-bound protein 2-like [K04364]
  113680426: growth factor receptor-bound protein 2-like [K04364]
  113673576: son of sevenless homolog 1-like [K03099]
  113672068: ras-like protein 1 [K07827]
  113665105: GTPase HRas [K07827]
  113668705: serine/threonine-protein kinase A-Raf-like [K04365; EC 2.7.11.1]
  113672696: dual specificity mitogen-activated protein kinase kinase 1-like [K04368; EC 2.7.12.2]
  113671903: mitogen-activated protein kinase 1-like [K04371; EC 2.7.11.24]
  113671938: mitogen-activated protein kinase 14-like [K04441; EC 2.7.11.24]
  113685713: cyclin-dependent kinase 2-like [K02206; EC 2.7.11.22]
  113673112: protein arginine N-methyltransferase 1-B-like [K11434; EC 2.1.1.319]
  113677550: forkhead box protein G1-like [K09385]
  113683543: G2/mitotic-specific cyclin-B-like [K21770]
  113686326: G2/mitotic-specific cyclin-B3-like [K21771]
  113677260: G1/S-specific cyclin-D2-like [K10151]
  113675374: uncharacterized protein LOC113675374 [K06624]
  113665918: retinoblastoma-like protein 1 [K16332]
  113666440: serine/threonine-protein kinase PLK1-like [K06631; EC 2.7.11.21]
  113680010: serine/threonine-protein kinase PLK1-like isoform X1 [K08861; EC 2.7.11.21]
  113680258: serine/threonine-protein kinase PLK4-like [K08863; EC 2.7.11.21]
  113669487: growth arrest and DNA damage-inducible protein GADD45 alpha-like [K04402]
  113669665: BCL2/adenovirus E1B 19 kDa protein-interacting protein 3-like [K15464]
  113673663: ubiquitin-like protein ATG12 [K08336]
  113683766: ubiquitin-like protein ATG12 [K08336]
  113678041: gamma-aminobutyric acid receptor-associated protein-like 2 [K08341]
  113674918: gamma-aminobutyric acid receptor-associated protein [K08341]
  113674752: catalase-like [K03781; EC 1.11.1.6]
  113674839: catalase-like [K03781; EC 1.11.1.6]
  113672551: superoxide dismutase [Mn], mitochondrial-like [K04564; EC 1.15.1.1]
  113673740: uncharacterized protein LOC113673740 [K04564; EC 1.15.1.1]
  113675753: phosphoenolpyruvate carboxykinase, cytosolic [GTP]-like [K01596; EC 4.1.1.32]
  113684485: LOW QUALITY PROTEIN: phosphoenolpyruvate carboxykinase [GTP], mitochondrial-like [K01596; EC 4.1.1.32]
  113667184: glucose-6-phosphatase 3-like [K01084; EC 3.1.3.9]
  113681585: LOW QUALITY PROTEIN: V(D)J recombination-activating protein 1-like [K10628; EC 2.3.2.27]
